Pathway: Glycolysis / Gluconeogenesis - Streptomyces lavendulae subsp. lavendulae
KEGG pathway slx00010
Organism: Streptomyces lavendulae subsp. lavendulae (Prokaryotes > Bacteria > Actinomycetota > Streptomyces)
Genes are placed on KEGG's reference pathway by orthology. The organism may not use every step.
Class: Metabolism > Carbohydrate metabolism

Glycolysis is the process of converting glucose into pyruvate and generating small amounts of ATP (energy) and NADH (reducing power). It is a central pathway that produces important precursor metabolites: six-carbon compounds of glucose-6P and fructose-6P and three-carbon compounds of glycerone-P, glyceraldehyde-3P, glycerate-3P, phosphoenolpyruvate, and pyruvate. Acetyl-CoA, another important precursor metabolite, is produced by oxidative decarboxylation of pyruvate. When the enzyme genes of this pathway are examined in completely sequenced genomes, the reaction steps of three-carbon compounds from glycerone-P to pyruvate form a conserved core module, which is found in almost all organisms and which sometimes contains operon structures in bacterial genomes. Gluconeogenesis is a synthesis pathway of glucose from noncarbohydrate precursors. It is essentially a reversal of glycolysis with minor variations of alternative paths.

Glycolysis (Embden-Meyerhof pathway), glucose => pyruvate (module M00001, complete in this genome):
1) alpha-D-Glucose => alpha-D-Glucose 6-phosphate. ATP + alpha-D-Glucose <=> ADP + alpha-D-Glucose 6-phosphate (R01786, EC 2.7.1.2). Catalysed by glucokinase: glkA1 (SLAV_00900), glkA2 (SLAV_08615), glkA3 (SLAV_10990), glkA4 (SLAV_17525), glkA5 (SLAV_26570), glkA6 (SLAV_38490). Alternatively: Polyphosphate + alpha-D-Glucose <=> Polyphosphate + alpha-D-Glucose 6-phosphate (R02189, EC 2.7.1.63). Catalysed by polyphosphate glucokinase: ppgK (SLAV_14265).
2) alpha-D-Glucose 6-phosphate <=> D-Fructose 6-phosphate (R13199, EC 5.3.1.9). Catalysed by glucose-6-phosphate isomerase: pgi (SLAV_27865).
3) D-Fructose 6-phosphate => D-Fructose 1,6-bisphosphate. ATP + D-Fructose 6-phosphate <=> ADP + D-Fructose 1,6-bisphosphate (R00756, EC 2.7.1.11). Catalysed by ATP-dependent phosphofructokinase / diphosphate-dependent phosphofructokinase: pfp1 (SLAV_12675), pfkA1 (SLAV_26605), pfp2 (SLAV_31335).
4) D-Fructose 1,6-bisphosphate <=> Glycerone phosphate + D-Glyceraldehyde 3-phosphate (R01068, EC 4.1.2.13). Catalysed by fructose-bisphosphate aldolase, class II: fbaA1 (SLAV_00910), fba (SLAV_20325), kbaY (SLAV_32740), fbaA2 (SLAV_38480).
5) Glycerone phosphate <=> D-Glyceraldehyde 3-phosphate. D-Glyceraldehyde 3-phosphate <=> Glycerone phosphate (R01015, EC 5.3.1.1). Catalysed by triosephosphate isomerase (TIM): tpiA (SLAV_27850).
6) D-Glyceraldehyde 3-phosphate <=> 3-Phospho-D-glyceroyl phosphate. D-Glyceraldehyde 3-phosphate + Orthophosphate + NAD+ <=> 3-Phospho-D-glyceroyl phosphate + NADH + H+ (R01061, EC 1.2.1.12). Catalysed by glyceraldehyde 3-phosphate dehydrogenase (phosphorylating): gap1 (SLAV_27840), gap2 (SLAV_31635), gap3 (SLAV_35550).
7) 3-Phospho-D-glyceroyl phosphate <=> 3-Phospho-D-glycerate. ATP + 3-Phospho-D-glycerate <=> ADP + 3-Phospho-D-glyceroyl phosphate (R01512, EC 2.7.2.3). Catalysed by phosphoglycerate kinase: pgk (SLAV_27845).
8) 3-Phospho-D-glycerate <=> 2-Phospho-D-glycerate. 2-Phospho-D-glycerate <=> 3-Phospho-D-glycerate (R01518, EC 5.4.2.11). Catalysed by 2,3-bisphosphoglycerate-dependent phosphoglycerate mutase: gpmA (SLAV_17715).
9) 2-Phospho-D-glycerate <=> Phosphoenolpyruvate. 2-Phospho-D-glycerate <=> Phosphoenolpyruvate + H2O (R00658, EC 4.2.1.11). Catalysed by enolase 1/2/3: eno1 (SLAV_05265), eno2 (SLAV_22580).
10) Phosphoenolpyruvate => Pyruvate. ATP + Pyruvate <=> ADP + Phosphoenolpyruvate (R00200, EC 2.7.1.40). Catalysed by pyruvate kinase: pyk1 (SLAV_12690), pyk2 (SLAV_27525).

Pyruvate oxidation, pyruvate => acetyl-CoA (module M00307, complete in this genome):
1) Pyruvate + Thiamin diphosphate => 2-(alpha-Hydroxyethyl)thiamine diphosphate. Pyruvate + Thiamin diphosphate <=> 2-(alpha-Hydroxyethyl)thiamine diphosphate + CO2 (R00014, EC 1.2.4.1). Catalysed by pyruvate dehydrogenase E1 component: aceE1 (SLAV_25390), aceE2 (SLAV_26290).
2) 2-(alpha-Hydroxyethyl)thiamine diphosphate + Enzyme N6-(lipoyl)lysine <=> [Dihydrolipoyllysine-residue acetyltransferase] S-acetyldihydrolipoyllysine + Thiamin diphosphate (R03270, EC 1.2.4.1). Catalysed by pyruvate dehydrogenase E1 component: aceE1, aceE2.
3) [Dihydrolipoyllysine-residue acetyltransferase] S-acetyldihydrolipoyllysine <=> Acetyl-CoA + Enzyme N6-(dihydrolipoyl)lysine. Acetyl-CoA + Enzyme N6-(dihydrolipoyl)lysine <=> CoA + [Dihydrolipoyllysine-residue acetyltransferase] S-acetyldihydrolipoyllysine (R02569, EC 2.3.1.12). Catalysed by pyruvate dehydrogenase E2 component (dihydrolipoyllysine-residue acetyltransferase): dlaT (SLAV_26300).
- Alternative to steps 1-3: Pyruvate => Acetyl-CoA. Pyruvate + CoA + NAD+ <=> Acetyl-CoA + CO2 + NADH + H+ (R00209, EC 1.2.1.104). Catalysed by pyruvate dehydrogenase E1 component: aceE1, aceE2; dihydrolipoyl dehydrogenase: pdhD (SLAV_26305), lpdC (SLAV_35195); pyruvate dehydrogenase E2 component (dihydrolipoyllysine-residue acetyltransferase): dlaT. Alternatively: 2 Reduced ferredoxin + Acetyl-CoA + CO2 + 2 H+ <=> 2 Oxidized ferredoxin + Pyruvate + CoA (R01196, EC 1.2.7.11). Catalysed by 2-oxoglutarate/2-oxoacid ferredoxin oxidoreductase subunit alpha: korA1 (SLAV_16230), korA2 (SLAV_39695); 2-oxoglutarate/2-oxoacid ferredoxin oxidoreductase subunit beta: korB1 (SLAV_16235), korB2 (SLAV_39690).
4) Enzyme N6-(dihydrolipoyl)lysine <=> Enzyme N6-(lipoyl)lysine. Enzyme N6-(dihydrolipoyl)lysine + NAD+ <=> Enzyme N6-(lipoyl)lysine + NADH + H+ (R07618, EC 1.8.1.4). Catalysed by dihydrolipoyl dehydrogenase: pdhD, lpdC.

Further reactions:
- D-Fructose 1,6-bisphosphate => D-Fructose 6-phosphate. D-Fructose 1,6-bisphosphate + H2O <=> D-Fructose 6-phosphate + Orthophosphate (R00762, EC 3.1.3.11). Catalysed by fructose-1,6-bisphosphatase II: glpX (SLAV_14300).
- beta-D-Glucose => beta-D-Glucose 6-phosphate. ATP + beta-D-Glucose <=> ADP + beta-D-Glucose 6-phosphate (R01600, EC 2.7.1.2). Catalysed by glucokinase: glkA1, glkA2, glkA3, glkA4, glkA5, glkA6.
- alpha-D-Glucose 6-phosphate <=> beta-D-Glucose 6-phosphate (R02739, EC 5.3.1.9). Catalysed by glucose-6-phosphate isomerase: pgi.
- alpha-D-Glucose 6-phosphate <=> beta-D-Fructose 6-phosphate (R02740, EC 5.3.1.9). Catalysed by glucose-6-phosphate isomerase: pgi.
- D-Fructose 6-phosphate <=> D-Fructose 1,6-bisphosphate. Diphosphate + D-Fructose 6-phosphate <=> Orthophosphate + D-Fructose 1,6-bisphosphate (R00764, EC 2.7.1.90). Catalysed by ATP-dependent phosphofructokinase / diphosphate-dependent phosphofructokinase: pfp1, pfkA1, pfp2.
- Pyruvate <=> Phosphoenolpyruvate. ATP + Pyruvate + Orthophosphate <=> AMP + Phosphoenolpyruvate + Diphosphate (R00206, EC 2.7.9.1). Catalysed by pyruvate, orthophosphate dikinase: ppdK1 (SLAV_24965), ppdK2 (SLAV_34370).
- Ethanol <=> Acetaldehyde. Ethanol + NADP+ <=> Acetaldehyde + NADPH + H+ (R00746, EC 1.1.1.2). Catalysed by alcohol dehydrogenase (NADP+): adhC2 (SLAV_14845).
- Ethanol <=> Acetaldehyde. Ethanol + NAD+ <=> Acetaldehyde + NADH + H+ (R00754, EC 1.1.1.1). Catalysed by S-(hydroxymethyl)glutathione dehydrogenase / alcohol dehydrogenase: adhD (SLAV_25765), SLAV_28945; alcohol dehydrogenase, propanol-preferring: adhT1 (SLAV_33455).

Compounds on the reference map, across all species:
Pyruvate; Acetyl-CoA; D-Glucose; Acetate; Oxaloacetate; Thiamin diphosphate; Phosphoenolpyruvate; Acetaldehyde; D-Fructose 6-phosphate; D-Glucose 1-phosphate; Glycerone phosphate; D-Glyceraldehyde 3-phosphate; (S)-Lactate; 3-Phospho-D-glycerate; beta-D-Glucose; 3-Phospho-D-glyceroyl phosphate; alpha-D-Glucose; D-Fructose 1,6-bisphosphate; Ethanol; 2-Phospho-D-glycerate; alpha-D-Glucose 6-phosphate; 2,3-Bisphospho-D-glycerate; beta-D-Glucose 6-phosphate; Salicin; 2-(alpha-Hydroxyethyl)thiamine diphosphate; Arbutin; Arbutin 6-phosphate; Salicin 6-phosphate; Enzyme N6-(lipoyl)lysine; Enzyme N6-(dihydrolipoyl)lysine; [Dihydrolipoyllysine-residue acetyltransferase] S-acetyldihydrolipoyllysine

Modules complete in this genome:
- Glycolysis, core module involving three-carbon compounds (M00002)
- Gluconeogenesis, oxaloacetate => fructose-6P (M00003)
- Glycolysis (Embden-Meyerhof pathway), glucose => pyruvate (M00001)
- Pyruvate oxidation, pyruvate => acetyl-CoA (M00307)

Related pathways:
- Citrate cycle (TCA cycle); Pentose phosphate pathway; Starch and sucrose metabolism; Pyruvate metabolism; Propanoate metabolism; Carbon fixation by Calvin cycle
